A KEGG organism pathway
Organism: Rossellomorea sp. y25 (Prokaryotes > Bacteria > Bacilli > Rossellomorea)
Derived from the reference map by orthology, which does not show that the pathway is active here.

## Reactions
1D-myo-Inositol 3-phosphate => myo-Inositol. 1D-myo-Inositol 3-phosphate + H2O <=> myo-Inositol + Orthophosphate (R01187, EC 3.1.3.25). Catalysed by myo-inositol-1(or 4)-monophosphatase: V2W31_09155.
Inositol 1-phosphate => myo-Inositol. Inositol 1-phosphate + H2O <=> myo-Inositol + Orthophosphate (R01185, EC 3.1.3.25). Catalysed by myo-inositol-1(or 4)-monophosphatase: V2W31_09155.
3-Oxopropanoate => Acetyl-CoA. 3-Oxopropanoate + CoA + NAD+ <=> Acetyl-CoA + CO2 + NADH + H+ (R00705, EC 1.2.1.18, 1.2.1.27). Catalysed by malonate-semialdehyde dehydrogenase (acetylating) / methylmalonate-semialdehyde dehydrogenase: V2W31_10400.
3-Oxopropanoate => Acetyl-CoA. 3-Oxopropanoate + CoA + NADP+ <=> Acetyl-CoA + CO2 + NADPH + H+ (R00706, EC 1.2.1.18). Catalysed by malonate-semialdehyde dehydrogenase (acetylating) / methylmalonate-semialdehyde dehydrogenase: V2W31_10400.
Glycerone phosphate => D-Glyceraldehyde 3-phosphate. D-Glyceraldehyde 3-phosphate <=> Glycerone phosphate (R01015, EC 5.3.1.1). Catalysed by triosephosphate isomerase (TIM): tpiA (V2W31_19895).
myo-Inositol 4-phosphate => myo-Inositol. myo-Inositol 4-phosphate + H2O <=> myo-Inositol + Orthophosphate (R01186, EC 3.1.3.25). Catalysed by myo-inositol-1(or 4)-monophosphatase: V2W31_09155.

The pathway described above: Inositol phosphate metabolism - Rossellomorea sp. y25
KEGG pathway ross00562
Class: Metabolism > Carbohydrate metabolism
